glutaminyl-tRNAgln biosynthesis via transamidation

Organism: Kalanchoe fedtschenkoi
Source: KfedtschenkoiCyc enzyme list, placed on PMN pathways by enzyme name (computationally predicted pathway/genome database)

Identifier: PWY-5921
Pathway class: Aminoacyl-tRNA Charging
Linked pathways: L-glutamate -> L-glutamate Biosynthesis
Evidence in the reference record: computational

Summary (from the reference record of this pathway):
The production of glutaminyl-tRNA-gln can occur in two different ways. In Gram-negative bacteria and in the cytosol of eukaryotic cells, there are separate tRNA synthetases for charging tRNAgln with L-glutamine and tRNAGlu with L-glutamate (see tRNA charging). However, Gram-positive bacteria (such as Bacillus subtilis), archaea and the chloroplasts and mitochondria of eukaryotic cells lack a synthetase for charging tRNAgln with L-glutamine (although in some protists and fungi, it is imported from the cytosol into mitochondria). This results in a misacylation of tRNAgln with L-glutamate by a nondiscriminating glutamyl-tRNAGlx synthetase. A second enzyme, glutamyl-tRNAGln amidotransferase, is used to transamidate the misacylated glutamyl-tRNA(gln) to glutaminyl-tRNA-gln. In [PMID 9342321] and in [PMID 18441100]). Other tRNA-dependent amino acid transformations have been reported for asparaginyl-tRNA, selenocysteinyl-tRNA and formylmethionyl-tRNA (reviewed in [PMID 9048478]).

Reaction steps:
1. a tRNAGln + L-glutamate + ATP => an L-glutamyl-[tRNAGln] + AMP + diphosphate (EC 6.1.1.24; RXN-9386)
   no enzyme is linked to this step in the database
2. ATP + an L-glutamyl-[tRNAGln] => a 5-phosphooxy-L-glutamyl-[tRNAGln] + ADP (RXN-20082)
   no enzyme is linked to this step in the database
3. L-glutamine + H2O => L-glutamate + ammonia + H+ (EC 3.5.1.38, 3.5.1.2; GLUTAMIN-RXN)
   enzyme: glutaminase, encoded by Kaladp0053s0443, Kaladp0098s0173, Kaladp0026s0142, Kaladp0036s0119, Kaladp0036s0271, Kaladp0036s0278, Kaladp0021s0022, Kaladp0043s0253, Kaladp0043s0185, Kaladp0863s0006, Kaladp0011s0483, Kaladp0011s0642, Kaladp0068s0088, Kaladp0068s0092, Kaladp0085s0010, Kaladp0055s0226, Kaladp0055s0225, Kaladp0878s0006, Kaladp0878s0007, Kaladp0838s0001, Kaladp0095s0089, Kaladp0095s0387, Kaladp0040s0020, Kaladp0050s0181, Kaladp0395s0005, Kaladp0024s0471, Kaladp0024s0006, Kaladp0052s0004, Kaladp0037s0378, Kaladp0102s0048, Kaladp0032s0453, Kaladp0001s0228, Kaladp0001s0213, Kaladp0085s0081
4. a 5-phosphooxy-L-glutamyl-[tRNAGln] + ammonium => an L-glutaminyl-[tRNAGln] + phosphate + H+ (RXN-20083)
   no enzyme is linked to this step in the database
   follows step 2

Genes (34): Kaladp0053s0443, Kaladp0098s0173, Kaladp0026s0142, Kaladp0036s0119, Kaladp0036s0271, Kaladp0036s0278, Kaladp0021s0022, Kaladp0043s0253, Kaladp0043s0185, Kaladp0863s0006, Kaladp0011s0483, Kaladp0011s0642, Kaladp0068s0088, Kaladp0068s0092, Kaladp0085s0010, Kaladp0055s0226, Kaladp0055s0225, Kaladp0878s0006, Kaladp0878s0007, Kaladp0838s0001, Kaladp0095s0089, Kaladp0095s0387, Kaladp0040s0020, Kaladp0050s0181, Kaladp0395s0005, Kaladp0024s0471, Kaladp0024s0006, Kaladp0052s0004, Kaladp0037s0378, Kaladp0102s0048, Kaladp0032s0453, Kaladp0001s0228, Kaladp0001s0213, Kaladp0085s0081
